A KEGG organism pathway
Organism: Phytophthora infestans (Eukaryotes > Protists > Stramenopiles > Oomycetes)
Derived from the reference map by orthology, which does not show that the pathway is active here.

[Genes]
PITG_15078: actin-like protein [K05692]
PITG_15117: actin-like protein [K05692]
PITG_14384: sodium/potassium-transporting ATPase subunit alpha, putative [K01539; EC 7.2.2.13]
PITG_16061: sodium/potassium-transporting ATPase subunit alpha, putative [K01539; EC 7.2.2.13]
PITG_14353: F-actin-capping protein subunit alpha, putative [K10364]
PITG_18540: hypothetical protein [K10364]
PITG_11366: F-actin-capping protein subunit beta, putative [K10365]
PITG_09471: F-box protein, putative [K21433]
PITG_03698: enolase [K01689; EC 4.2.1.11]
PITG_03700: enolase [K01689; EC 4.2.1.11]
PITG_14195: enolase [K01689; EC 4.2.1.11]
PITG_16057: enolase-like protein, putative [K01689; EC 4.2.1.11]
PITG_09273: AMP deaminase 2 [K01490; EC 3.5.4.6]
PITG_15463: lamin-like protein [K07611]

This pathway is Cytoskeleton in muscle cells - Phytophthora infestans.
KEGG pathway pif04820
Class: Cellular Processes > Cell motility
